Organism: Avicennia marina
Source: MapMan bin assignment (PLAZA 5.0)

TRNA (2):
MSTRG.960, MSTRG.17590

RRNA methylation (1):
MSTRG.25808

C-to-U editing (64):
MSTRG.27530, MSTRG.7573, MSTRG.463, MSTRG.19799, MSTRG.22961, MSTRG.25226, MSTRG.18621, MSTRG.23025, MSTRG.27992, MSTRG.3004, MSTRG.12744, MSTRG.4325, MSTRG.23465, MSTRG.20638, MSTRG.12946, MSTRG.10947, MSTRG.27036, MSTRG.10709, MSTRG.5627, MSTRG.12877, MSTRG.25446, MSTRG.16748, MSTRG.25618, MSTRG.4928, MSTRG.13620,
MSTRG.24784, MSTRG.26162, MSTRG.27990, MSTRG.3045, MSTRG.15952, MSTRG.6365, MSTRG.2963, MSTRG.9799, MSTRG.8133, MSTRG.951, MSTRG.6545, MSTRG.27018, MSTRG.17902, MSTRG.17086, MSTRG.5718, MSTRG.18786, MSTRG.9787, MSTRG.19878, MSTRG.19611, MSTRG.4437, MSTRG.14223, MSTRG.5855, MSTRG.22935, MSTRG.20678, MSTRG.4048,
MSTRG.17652, MSTRG.21472, MSTRG.4244, MSTRG.16972, MSTRG.9816, MSTRG.13681, MSTRG.4897, MSTRG.26209, MSTRG.17507, MSTRG.20302, MSTRG.6251, MSTRG.4475, MSTRG.17587, MSTRG.20311

A-to-I editing (1):
MSTRG.13492

MapMan bin: RNA processing > organelle machinery > RNA modification
Identifier: 16.11.3
Parent bin: RNA processing > organelle machinery
Child terms with annotated genes: RNA processing > organelle machinery > RNA modification > tRNA modification (2); RNA processing > organelle machinery > RNA modification > rRNA methylation (1); RNA processing > organelle machinery > RNA modification > C-to-U RNA editing (64); RNA processing > organelle machinery > RNA modification > A-to-I RNA editing (1)
